Lipids in Peptoniphilus rhinitidis 1 13
Subsystem of EMBL GEMs Peptoniphilus rhinitidis 1 13, a genome-scale metabolic model of Peptoniphilus rhinitidis 1 13. It holds 5 reactions and 2 genes.
The model file names no subsystems; reactions are grouped by the subsystem or pathway that their identifiers have in BiGG, VMH, KEGG or MetaCyc, so a group may be only a fragment of its pathway.

1. Acetyl CoA C acyltransferase  decanoyl CoA (ACACT5r_1), EC 2.3.1.16
   Acetyl-CoA + Decanoyl CoA <-> 3-Oxododecanoyl-CoA + CoA  (cytosol)

2. Acetyl CoA C acyltransferase  dodecanoyl CoA (ACACT6r_1)
   Acetyl-CoA + Dodecanoyl CoA n C120CoA <-> 3-Oxotetradecanoyl-CoA + CoA  (cytosol)

3. Acyl CoA dehydrogenase  2 methylbutnoyl CoA (ACOAD20), EC 1.3.99.2
   O2 + 2 2-Methylbutanoyl-CoA -> 2 H2O + 2 Trans-2-Methylbut-2-enoyl-CoA  (cytosol)
   Genes: WP_010242129.1

4. Acyl CoA dehydrogenase  decanoyl CoA (ACOAD4_1), EC 1.1.1, 1.3.99.3
   NAD+ + Decanoyl CoA <-> Trans-Dec-2-enoyl-CoA + H+ + NADH  (cytosol)
   Genes: WP_010242129.1 or WP_010247535.1

5. Acyl CoA dehydrogenase  dodecanoyl CoA (ACOAD5_1)
   NAD+ + Dodecanoyl CoA n C120CoA <-> H+ + NADH + Trans Dodec 2 enoyl CoA  (cytosol)
   Genes: WP_010242129.1 or WP_010247535.1